Aminoacyl-tRNA biosynthesis - Myotis myotis (greater mouse-eared bat)
KEGG pathway mmyo00970
Organism: Myotis myotis (greater mouse-eared bat) (Eukaryotes > Animals > Mammals > Chiroptera)
Projected from a reference pathway through KEGG orthologs, so not all of it need apply to this organism.
Class: Genetic Information Processing > Translation

[Reactions]
L-Tyrosine => L-Tyrosyl-tRNA(Tyr). ATP + L-Tyrosine + tRNA(Tyr) <=> AMP + Diphosphate + L-Tyrosyl-tRNA(Tyr) (R02918, EC 6.1.1.1). Catalysed by tyrosyl-tRNA synthetase: YARS2 (118651840), YARS1 (118676050).
L-Alanine => L-Alanyl-tRNA. ATP + L-Alanine + tRNA(Ala) <=> AMP + Diphosphate + L-Alanyl-tRNA (R03038, EC 6.1.1.7). Catalysed by alanyl-tRNA synthetase: AARS2 (118660327), AARS1 (118674411).
L-Arginine => L-Arginyl-tRNA(Arg). ATP + L-Arginine + tRNA(Arg) <=> AMP + Diphosphate + L-Arginyl-tRNA(Arg) (R03646, EC 6.1.1.19). Catalysed by arginyl-tRNA synthetase: RARS1 (118658260), RARS2 (118659935).
L-Asparagine => L-Asparaginyl-tRNA(Asn). ATP + L-Asparagine + tRNA(Asn) <=> AMP + Diphosphate + L-Asparaginyl-tRNA(Asn) (R03648, EC 6.1.1.22). Catalysed by asparaginyl-tRNA synthetase: 118654967, NARS1 (118662979), NARS2 (118664587).
L-Asparaginyl-tRNA(Asn) => L-Aspartyl-tRNA(Asn). L-Asparaginyl-tRNA(Asn) + L-Glutamate + Orthophosphate + ADP <=> L-Aspartyl-tRNA(Asn) + L-Glutamine + ATP + H2O (R04212, EC 6.3.5.6). Catalysed by aspartyl-tRNA(Asn)/glutamyl-tRNA(Gln) amidotransferase subunit A: QRSL1 (118659806); aspartyl-tRNA(Asn)/glutamyl-tRNA(Gln) amidotransferase subunit B: GATB (118658404); aspartyl-tRNA(Asn)/glutamyl-tRNA(Gln) amidotransferase subunit C: 118649296, GATC (118678116).
L-Cysteine => L-Cysteinyl-tRNA(Cys). ATP + L-Cysteine + tRNA(Cys) <=> AMP + Diphosphate + L-Cysteinyl-tRNA(Cys) (R03650, EC 6.1.1.16). Catalysed by cysteinyl-tRNA synthetase: CARS1 (118648976), CARS2 (118651351).
L-Glutamine => Glutaminyl-tRNA. ATP + L-Glutamine + tRNA(Gln) <=> AMP + Diphosphate + Glutaminyl-tRNA (R03652, EC 6.1.1.18). Catalysed by glutaminyl-tRNA synthetase: QARS1 (118668494).
Glutaminyl-tRNA => L-Glutamyl-tRNA(Gln). Glutaminyl-tRNA + L-Glutamate + Orthophosphate + ADP <=> L-Glutamyl-tRNA(Gln) + L-Glutamine + ATP + H2O (R03905, EC 6.3.5.7). Catalysed by aspartyl-tRNA(Asn)/glutamyl-tRNA(Gln) amidotransferase subunit A: QRSL1; aspartyl-tRNA(Asn)/glutamyl-tRNA(Gln) amidotransferase subunit B: GATB; aspartyl-tRNA(Asn)/glutamyl-tRNA(Gln) amidotransferase subunit C: 118649296, GATC.
Glycine => Glycyl-tRNA(Gly). ATP + Glycine + tRNA(Gly) <=> AMP + Diphosphate + Glycyl-tRNA(Gly) (R03654, EC 6.1.1.14). Catalysed by glycyl-tRNA synthetase: GARS1 (118666060).
L-Histidine => L-Histidyl-tRNA(His). ATP + L-Histidine + tRNA(His) <=> AMP + Diphosphate + L-Histidyl-tRNA(His) (R03655, EC 6.1.1.21). Catalysed by histidyl-tRNA synthetase: HARS2 (118657676), HARS1 (118657677).
L-Isoleucine => L-Isoleucyl-tRNA(Ile). ATP + L-Isoleucine + tRNA(Ile) <=> AMP + Diphosphate + L-Isoleucyl-tRNA(Ile) (R03656, EC 6.1.1.5). Catalysed by isoleucyl-tRNA synthetase: IARS1 (118657334), IARS2 (118678871).
L-Leucine => L-Leucyl-tRNA. ATP + L-Leucine + tRNA(Leu) <=> AMP + Diphosphate + L-Leucyl-tRNA (R03657, EC 6.1.1.4). Catalysed by leucyl-tRNA synthetase: LARS1 (118658322), LARS2 (118668310).
L-Lysine => L-Lysyl-tRNA. ATP + L-Lysine + tRNA(Lys) <=> AMP + Diphosphate + L-Lysyl-tRNA (R03658, EC 6.1.1.6). Catalysed by lysyl-tRNA synthetase, class II: KARS1 (118674037).
L-Methionine => L-Methionyl-tRNA. ATP + L-Methionine + tRNA(Met) <=> AMP + Diphosphate + L-Methionyl-tRNA (R03659, EC 6.1.1.10). Catalysed by methionyl-tRNA synthetase: MARS1 (118649617), MARS2 (118661807).
L-Methionyl-tRNA + 10-Formyltetrahydrofolate <=> Tetrahydrofolate + N-Formylmethionyl-tRNA (R03940, EC 2.1.2.9). Catalysed by methionyl-tRNA formyltransferase: MTFMT (118653826).
L-Phenylalanine => L-Phenylalanyl-tRNA(Phe). ATP + L-Phenylalanine + tRNA(Phe) <=> AMP + Diphosphate + L-Phenylalanyl-tRNA(Phe) (R03660, EC 6.1.1.20). Catalysed by phenylalanyl-tRNA synthetase alpha chain: FARSA (118652625), FARS2 (118675328); phenylalanyl-tRNA synthetase beta chain: 118660142, FARSB (118661630).
L-Proline => L-Prolyl-tRNA(Pro). ATP + L-Proline + tRNA(Pro) <=> AMP + Diphosphate + L-Prolyl-tRNA(Pro) (R03661, EC 6.1.1.15). Catalysed by prolyl-tRNA synthetase: PARS2 (118677477); bifunctional glutamyl/prolyl-tRNA synthetase: EPRS1 (118678753).
L-Serine => L-Seryl-tRNA(Ser). ATP + L-Serine + tRNA(Ser) <=> AMP + Diphosphate + L-Seryl-tRNA(Ser) (R03662, EC 6.1.1.11). Catalysed by seryl-tRNA synthetase: SARS1 (118672821), SARS2 (118674215).
L-Threonine => L-Threonyl-tRNA(Thr). ATP + L-Threonine + tRNA(Thr) <=> AMP + Diphosphate + L-Threonyl-tRNA(Thr) (R03663, EC 6.1.1.3). Catalysed by threonyl-tRNA synthetase: TARS1 (118656971), TARS2 (118673187), TARS3 (118679256).
L-Tryptophan => L-Tryptophanyl-tRNA(Trp). ATP + L-Tryptophan + tRNA(Trp) <=> AMP + Diphosphate + L-Tryptophanyl-tRNA(Trp) (R03664, EC 6.1.1.2). Catalysed by tryptophanyl-tRNA synthetase: WARS1 (118660050), WARS2 (118672876).
L-Valine => L-Valyl-tRNA(Val). ATP + L-Valine + tRNA(Val) <=> AMP + Diphosphate + L-Valyl-tRNA(Val) (R03665, EC 6.1.1.9). Catalysed by valyl-tRNA synthetase: VARS2 (118679584), VARS1 (118679595).
L-Aspartate => L-Aspartyl-tRNA(Asp). tRNA(Asp) + L-Aspartate + ATP <=> L-Aspartyl-tRNA(Asp) + Diphosphate + AMP (R05577, EC 6.1.1.12). Catalysed by aspartyl-tRNA synthetase: DARS2 (118673101); aspartyl-tRNA synthetase: DARS1 (118661589).
L-Glutamate => L-Glutamyl-tRNA(Glu). tRNA(Glu) + L-Glutamate + ATP <=> L-Glutamyl-tRNA(Glu) + Diphosphate + AMP (R05578, EC 6.1.1.17). Catalysed by glutamyl-tRNA synthetase: EARS2 (118656412); bifunctional glutamyl/prolyl-tRNA synthetase: EPRS1.
L-Serine => L-Seryl-tRNA(Sec). ATP + L-Serine + tRNA(Sec) <=> AMP + Diphosphate + L-Seryl-tRNA(Sec) (R08218, EC 6.1.1.11). Catalysed by seryl-tRNA synthetase: SARS1, SARS2.
L-Seryl-tRNA(Sec) => O-Phosphoseryl-tRNA(Sec). L-Seryl-tRNA(Sec) + ATP <=> O-Phosphoseryl-tRNA(Sec) + ADP (R08223, EC 2.7.1.164). Catalysed by O-phosphoseryl-tRNA(Sec) kinase: PSTK (118655620).
O-Phosphoseryl-tRNA(Sec) => L-Selenocysteinyl-tRNA(Sec). O-Phosphoseryl-tRNA(Sec) + Selenophosphoric acid + H2O <=> L-Selenocysteinyl-tRNA(Sec) + 2 Orthophosphate (R08224, EC 2.9.1.2). Catalysed by O-phospho-L-seryl-tRNASec:L-selenocysteinyl-tRNA synthase: SEPSECS (118667289).

[Other genes on the map]
AZ310_gt08 (26889521): tRNA Ala [K14218]
AZ310_gt16 (26889507): tRNA Arg [K14219]
AZ310_gt09 (26889522): tRNA Asn [K14220]
AZ310_gt13 (26889526): tRNA Asp [K14221]
AZ310_gt10 (26889523): tRNA Cys [K14222]
AZ310_gt05 (26889518): tRNA Gln [K14223]
AZ310_gt20 (26889511): tRNA Glu [K14224]
AZ310_gt15 (26889506): tRNA Gly [K14225]
AZ310_gt17 (26889509): tRNA His [K14226]
AZ310_gt04 (26889500): tRNA Ile [K14227]
AZ310_gt14 (26889503): tRNA Lys [K14229]
AZ310_gt06 (26889519): tRNA Met [K14230]
AZ310_gt01 (26889536): tRNA Phe [K14231]
AZ310_gt22 (26889535): tRNA Pro [K14232]
AZ310_gt12 (26889502): tRNA Ser [K14233]
AZ310_gt21 (26889512): tRNA Thr [K14234]
AZ310_gt07 (26889501): tRNA Trp [K14235]
AZ310_gt11 (26889524): tRNA Tyr [K14236]
